Pathway: Propanoate metabolism - Agrobacterium radiobacter
KEGG pathway arai00640
Organism: Agrobacterium radiobacter (Prokaryotes > Bacteria > Alphaproteobacteria > Agrobacterium)
Genes are placed on KEGG's reference pathway by orthology. The organism may not use every step.
Only part of this genome's gene assignments is listed here.
Class: Metabolism > Carbohydrate metabolism

[Reactions]
  Propanoyl-CoA <=> Propenoyl-CoA. Electron-transferring flavoprotein + Propanoyl-CoA <=> Reduced electron-transferring flavoprotein + Propenoyl-CoA (R04432, EC 1.3.8.1). Catalysed by butyryl-CoA dehydrogenase: ACN9MK_21380.
  3-Oxopropanoate => Acetyl-CoA. 3-Oxopropanoate + CoA + NAD+ <=> Acetyl-CoA + CO2 + NADH + H+ (R00705, EC 1.2.1.18, 1.2.1.27). Catalysed by malonate-semialdehyde dehydrogenase (acetylating) / methylmalonate-semialdehyde dehydrogenase: ACN9MK_13565.
  3-Oxopropanoate => Acetyl-CoA. 3-Oxopropanoate + CoA + NADP+ <=> Acetyl-CoA + CO2 + NADPH + H+ (R00706, EC 1.2.1.18). Catalysed by malonate-semialdehyde dehydrogenase (acetylating) / methylmalonate-semialdehyde dehydrogenase: ACN9MK_13565.
  (R)-Methylmalonyl-CoA <=> Succinyl-CoA (R00833, EC 5.4.99.2). Catalysed by methylmalonyl-CoA mutase: scpA (ACN9MK_20900).
  (Z)-But-2-ene-1,2,3-tricarboxylate <=> (2S,3R)-3-Hydroxybutane-1,2,3-tricarboxylate. (2S,3R)-3-Hydroxybutane-1,2,3-tricarboxylate <=> (Z)-But-2-ene-1,2,3-tricarboxylate + H2O (R04425, EC 4.2.1.99). Catalysed by aconitate hydratase A / 2-methylisocitrate dehydratase: acnA (ACN9MK_11840).
  (2S,3R)-3-Hydroxybutane-1,2,3-tricarboxylate <=> Succinate. (2S,3R)-3-Hydroxybutane-1,2,3-tricarboxylate <=> Pyruvate + Succinate (R00409, EC 4.1.3.30). Catalysed by isocitrate/methylisocitrate lyase: aceA (ACN9MK_01220).
  Propanoyl-CoA <=> Propionyladenylate. Propionyladenylate + CoA <=> AMP + Propanoyl-CoA (R00926, EC 6.2.1.1). Catalysed by acetyl-CoA synthetase: acs (ACN9MK_12145).
  Propionyladenylate <=> Propanoate. ATP + Propanoate <=> Diphosphate + Propionyladenylate (R01354, EC 6.2.1.1). Catalysed by acetyl-CoA synthetase: acs.
  Enzyme N6-(dihydrolipoyl)lysine => Enzyme N6-(lipoyl)lysine. Enzyme N6-(dihydrolipoyl)lysine + NAD+ <=> Enzyme N6-(lipoyl)lysine + NADH + H+ (R07618, EC 1.8.1.4). Catalysed by dihydrolipoyl dehydrogenase: lpdA (ACN9MK_05560), lpdA (ACN9MK_11575).
  3-Oxopropanoate <=> beta-Alanine. L-Alanine + 3-Oxopropanoate <=> Pyruvate + beta-Alanine (R00907, EC 2.6.1.18). Catalysed by beta-alanine--pyruvate transaminase: ACN9MK_22260.
  Acetyl-CoA => Malonyl-CoA. ATP + Acetyl-CoA + HCO3- <=> ADP + Orthophosphate + Malonyl-CoA (R00742, EC 6.4.1.2). Catalysed by acetyl-CoA carboxylase, biotin carboxylase subunit: accC (ACN9MK_05185), accC (ACN9MK_19595); acetyl-CoA carboxylase carboxyl transferase subunit beta: accD (ACN9MK_12695); acetyl-CoA carboxylase biotin carboxyl carrier protein: accB (ACN9MK_05190), accB (ACN9MK_19600).
  (S)-Methylmalonate semialdehyde => Propanoyl-CoA. (S)-Methylmalonate semialdehyde + CoA + NAD+ <=> Propanoyl-CoA + CO2 + NADH + H+ (R00935, EC 1.2.1.27). Catalysed by malonate-semialdehyde dehydrogenase (acetylating) / methylmalonate-semialdehyde dehydrogenase: ACN9MK_13565.
  Succinate <=> Succinyl-CoA. ATP + Succinate + CoA <=> ADP + Orthophosphate + Succinyl-CoA (R00405, EC 6.2.1.5). Catalysed by succinyl-CoA synthetase alpha subunit: sucD (ACN9MK_11600); succinyl-CoA synthetase beta subunit: sucC (ACN9MK_11605).
  Glycerone phosphate => Methylglyoxal. Glycerone phosphate <=> Methylglyoxal + Orthophosphate (R01016, EC 4.2.3.3). Catalysed by methylglyoxal synthase: ACN9MK_13470.
